# DNA damage response > nucleotide excision repair (NER) > transcription-coupled nucleotide excision repair (TC-NER)

Organism: Triticum aestivum
Source: MapMan bin assignment (PLAZA 5.0)

DNA damage response > nucleotide excision repair (NER) > transcription-coupled nucleotide excision repair (TC-NER) > DNA repair protein (CSA) (3):
LOC123079817, LOC123062660, LOC123071480

DNA damage response > nucleotide excision repair (NER) > transcription-coupled nucleotide excision repair (TC-NER) > DNA repair protein (CSB/ERCC6) (3):
LOC123077208, LOC123068696, LOC123060201

DNA damage response > nucleotide excision repair (NER) > transcription-coupled nucleotide excision repair (TC-NER) > deubiquitinase (UBP12-13) (11):
LOC123079317, LOC123086106, LOC123188688, LOC123070930, LOC123120015, LOC123110922, LOC123044942, LOC123097455, LOC123052820, LOC123102741, LOC123062197

DNA damage response > nucleotide excision repair (NER) > transcription-coupled nucleotide excision repair (TC-NER) > DNA repair factor (UVSSA) (6):
LOC123063339, LOC123063348, LOC123072321, LOC123072323, LOC123080552, LOC123080577

Identifier: 14.6.2
Parent bin: DNA damage response > nucleotide excision repair (NER)
Child terms with annotated genes: DNA damage response > nucleotide excision repair (NER) > transcription-coupled nucleotide excision repair (TC-NER) > DNA repair protein (CSA) (3); DNA damage response > nucleotide excision repair (NER) > transcription-coupled nucleotide excision repair (TC-NER) > DNA repair protein (CSB/ERCC6) (3); DNA damage response > nucleotide excision repair (NER) > transcription-coupled nucleotide excision repair (TC-NER) > deubiquitinase (UBP12-13) (11); DNA damage response > nucleotide excision repair (NER) > transcription-coupled nucleotide excision repair (TC-NER) > DNA repair factor (UVSSA) (6)
